Galactose metabolism in Pedobacter kyonggii

Class: Carbohydrate metabolism. Proteins placed by automatic annotation (unreviewed entries).

Member: galactokinase (EC 2.7.1.6). Genes: galK (EYS08_24280, A0A4Q9H6J1), galK (EYS08_14915, A0A4Q9HB11)
  alpha-D-galactose + ATP = alpha-D-galactose 1-phosphate + ADP + H(+) [RHEA:13553]
Member: UDP-glucose--hexose-1-phosphate uridylyltransferase (EC 2.7.7.12). Genes: EYS08_14920 (A0A4Q9HB23)
  alpha-D-galactose 1-phosphate + UDP-alpha-D-glucose = alpha-D-glucose 1-phosphate + UDP-alpha-D-galactose [RHEA:13989]
Member: UDP-glucose 4-epimerase (EC 5.1.3.2). Genes: galE (EYS08_21730, A0A4V2JGB3)
  UDP-alpha-D-glucose = UDP-alpha-D-galactose [RHEA:22168]
